Propanoate metabolism - Oleiharenicola sp. Vm1
KEGG pathway olv00640
Organism: Oleiharenicola sp. Vm1 (Prokaryotes > Bacteria > Verrucomicrobiota > Oleiharenicola)
Derived from the reference map by orthology, which does not show that the pathway is active here.
Only part of this genome's gene assignments is listed here.
Class: Metabolism > Carbohydrate metabolism

## Reactions
* Propanoyl-CoA <=> Propionyladenylate. Propionyladenylate + CoA <=> AMP + Propanoyl-CoA (R00926, EC 6.2.1.1). Catalysed by acetyl-CoA synthetase: acs (ACMYLB_13370).
* Propionyladenylate <=> Propanoate. ATP + Propanoate <=> Diphosphate + Propionyladenylate (R01354, EC 6.2.1.1). Catalysed by acetyl-CoA synthetase: acs.
* Propanoyl phosphate <=> Propanoyl-CoA. Propanoyl-CoA + Orthophosphate <=> Propanoyl phosphate + CoA (R00921, EC 2.3.1.8). Catalysed by putative phosphotransacetylase: pduL (ACMYLB_15430).
* Thiamin diphosphate + 2-Oxobutanoate => 2-(alpha-Hydroxypropyl)thiamine diphosphate. 2-Oxobutanoate + Thiamin diphosphate <=> 2-(alpha-Hydroxypropyl)thiamine diphosphate + CO2 (R10996, EC 1.2.4.4). Catalysed by 2-oxoisovalerate dehydrogenase E1 component: ACMYLB_04020, ACMYLB_15305.
* 2-(alpha-Hydroxypropyl)thiamine diphosphate + Enzyme N6-(lipoyl)lysine <=> Enzyme N6-(S-propyldihydrolipoyl)lysine + Thiamin diphosphate (R10997, EC 1.2.4.4). Catalysed by 2-oxoisovalerate dehydrogenase E1 component: ACMYLB_04020, ACMYLB_15305.
* Propanoate <=> Propanoyl phosphate. ATP + Propanoate <=> ADP + Propanoyl phosphate (R01353, EC 2.7.2.1). Catalysed by acetate kinase: ACMYLB_15445.
* Acetyl-CoA => Malonyl-CoA. ATP + Acetyl-CoA + HCO3- <=> ADP + Orthophosphate + Malonyl-CoA (R00742, EC 6.4.1.2). Catalysed by acetyl-CoA carboxylase, biotin carboxylase subunit: accC (ACMYLB_17110); acetyl-CoA carboxylase carboxyl transferase subunit beta: accD (ACMYLB_10305); acetyl-CoA carboxylase biotin carboxyl carrier protein: accB (ACMYLB_17105).
* Succinate <=> Succinyl-CoA. ATP + Succinate + CoA <=> ADP + Orthophosphate + Succinyl-CoA (R00405, EC 6.2.1.5). Catalysed by succinyl-CoA synthetase alpha subunit: sucD (ACMYLB_09570); succinyl-CoA synthetase beta subunit: sucC (ACMYLB_09575).
